Organism: Physcomitrium patens
Source: MapMan bin assignment (PLAZA 5.0)

Genes assigned to this bin (1):
- LOC112288144 (pyruvate, phosphate dikinase regulatory protein, chloroplastic)

MapMan bin: Carbohydrate metabolism > gluconeogenesis > pyruvate orthophosphate dikinase activity > regulatory pyruvate orthophosphate dikinase kinase
Identifier: 3.10.2.2
Parent bin: Carbohydrate metabolism > gluconeogenesis > pyruvate orthophosphate dikinase activity
